A KEGG organism pathway
Organism: Hymenobacter jejuensis (Prokaryotes > Bacteria > Bacteroidota > Hymenobacter)
Projected from a reference pathway through KEGG orthologs, so not all of it need apply to this organism.

[Genes]
mfd (FHG12_10905): transcription-repair coupling factor [K03723; EC 5.6.2.4]
uvrA (FHG12_07305): excinuclease ABC subunit UvrA [K03701]
uvrA (FHG12_05970): excinuclease ABC subunit A [K03701]
uvrA (FHG12_15855): excinuclease ABC subunit A [K03701]
uvrB (FHG12_11415): excinuclease ABC subunit UvrB [K03702]
FHG12_06640: excinuclease ABC subunit C [K03703]
FHG12_20410: ATP-dependent DNA helicase [K03657; EC 5.6.2.4]
polA (FHG12_06840): DNA polymerase I [K02335; EC 2.7.7.7]
ligA (FHG12_19350): NAD-dependent DNA ligase LigA [K01972; EC 6.5.1.2]

This pathway is Nucleotide excision repair - Hymenobacter jejuensis.
KEGG pathway hyj03420
Class: Genetic Information Processing > Replication and repair
